Riboflavin biosynthesis in Allochromatium palmeri

Class: Cofactor biosynthesis. Proteins placed by automatic annotation (unreviewed entries).

Sub-pathway: 2-hydroxy-3-oxobutyl phosphate from D-ribulose 5-phosphate
Step 1 of 1: 3,4-dihydroxy-2-butanone-4-phosphate synthase (EC 4.1.99.12). Genes: ribB (GJ668_07155, A0A6N8EE34)
  D-ribulose 5-phosphate = (2S)-2-hydroxy-3-oxobutyl phosphate + formate + H(+) [RHEA:18457]

Sub-pathway: 5-amino-6-(D-ribitylamino)uracil from GTP
Step 2 of 4: diaminohydroxyphosphoribosylaminopyrimidine deaminase (EC 3.5.4.26); 5-amino-6-(5-phosphoribosylamino)uracil reductase (EC 1.1.1.193). Genes: ribD (GJ668_07170, A0A6N8ED90)
  2,5-diamino-6-hydroxy-4-(5-phosphoribosylamino)-pyrimidine + H2O + H(+) = 5-amino-6-(5-phospho-D-ribosylamino)uracil + NH4(+) [RHEA:21868]
  5-amino-6-(5-phospho-D-ribitylamino)uracil + NADP(+) = 5-amino-6-(5-phospho-D-ribosylamino)uracil + NADPH + H(+) [RHEA:17845]

Sub-pathway: riboflavin from 2-hydroxy-3-oxobutyl phosphate and 5-amino-6-(D-ribitylamino)uracil
Step 1 of 2: 6,7-dimethyl-8-ribityllumazine synthase (EC 2.5.1.78). Genes: ribE (GJ668_07150, A0A6N8E9Q5)
  (2S)-2-hydroxy-3-oxobutyl phosphate + 5-amino-6-(D-ribitylamino)uracil = 6,7-dimethyl-8-(1-D-ribityl)lumazine + phosphate + 2 H2O + H(+) [RHEA:26152]
